One subsystem of 1544413.3 (emmamglass/ProbioticsAndWomensHealth), a genome-scale metabolic model of Corynebacterium lowii: 8 reactions and 6 genes.
The model file names no subsystems; reactions are grouped by the subsystem or pathway that their identifiers have in BiGG, VMH, KEGG or MetaCyc, so a group may be only a fragment of its pathway.
Gene identifiers with a prefix, such as rhj:HZY79_12550, appear to be sequence matches in KEGG and can belong to other species.

1. NAD-dependent threonine 4-phosphate dehydrogenase, EC 1.1.1.262
   4-(Phosphonooxy)-threonine + NAD <=> 2-Amino-3-oxo-4-phosphonooxybutyrate + NADH + H+  (cytosol)
   Genes: rhj:HZY79_12550

2. rxn05116
   H+ + 2-Amino-3-oxo-4-phosphonooxybutyrate => 3-Amino-2-oxopropyl phosphate + CO2  (cytosol)
   Genes: rhj:HZY79_12550

3. PYRIDOXINE-4-DEHYDROGENASE-RXN, EC 1.1.1.65
   Pyridoxol + NADP <=> Pyridoxal + NADPH + H+  (cytosol)
   Genes: rpc:RPC_0451 or cgc:Cyagr_1647

4. Rxnbwi-11.D, EC 2.7.1.35
   ATP + Pyridoxal <=> Pyridoxal phosphate + ADP + H+  (cytosol)
   Genes: chn:A605_10400

5. 2.7.1.35 (Plastidal), EC 2.7.1.-
   ATP + Pyridoxol <=> Pyridoxine phosphate + ADP + H+  (cytosol)
   Genes: chn:A605_10400

6. 2.7.1.35 (Plastidal)
   PM + ATP <=> Pyridoxamine phosphate + ADP + H+  (cytosol)
   Genes: chn:A605_10400

7. O-Phospho-4-hydroxy-L-threonine:2-oxoglutarate aminotransferase, EC 2.6.1.52
   4-(Phosphonooxy)-threonine + 2-Oxoglutarate <=> 2-Oxo-3-hydroxy-4-phosphobutanoate + L-Glutamate  (cytosol)
   Genes: cfk:CFRA_03395

8. O-Phospho-4-hydroxy-L-threonine phospho-lyase (adding water), EC 4.2.3.1
   H2O + 4-(Phosphonooxy)-threonine => 4-Hydroxy-L-threonine + Phosphate  (cytosol)
   Genes: cfk:CFRA_08375

Genes: rhj:HZY79_12550, rpc:RPC_0451, cgc:Cyagr_1647, chn:A605_10400, cfk:CFRA_03395, cfk:CFRA_08375

Subsystem: Vitamin B6 metabolism